MapMan bin: RNA processing > RNA modification > thiolation
Species: Prasinoderma coloniale
Database: MapMan bin assignment (PLAZA 5.0)
Identifier: 16.5.5
Parent bin: RNA processing > RNA modification
Child terms with annotated genes: RNA processing > RNA modification > thiolation > CTU1-URM1 pathway (5)

RNA processing > RNA modification > thiolation > CTU1-URM1 pathway (5):
PRCOL_00003278, PRCOL_00006295, PRCOL_00001455, PRCOL_00001836, PRCOL_00001104
